Cell cycle organisation > DNA replication > preinitiation
Oryza sativa ssp. indica, MapMan bin assignment (PLAZA 5.0)

Identifier: 13.2.1
Parent bin: Cell cycle organisation > DNA replication
Child terms with annotated genes: Cell cycle organisation > DNA replication > preinitiation > origin recognition complex (6); Cell cycle organisation > DNA replication > preinitiation > MCM replicative DNA helicase complex (8); Cell cycle organisation > DNA replication > preinitiation > helicase auxiliary factor (CDT1) (2); Cell cycle organisation > DNA replication > preinitiation > helicase loading factor (CDC6) (1); Cell cycle organisation > DNA replication > preinitiation > DNA topoisomerase (TOP1) (1); Cell cycle organisation > DNA replication > preinitiation > DNA topoisomerase (TOP2) (1); Cell cycle organisation > DNA replication > preinitiation > chromatin stabilizing factor (TSK) (2)

Cell cycle organisation > DNA replication > preinitiation > origin recognition complex (6):
OsR498G0307082500.01, OsR498G0714798400.01, OsR498G0101778300.01, OsR498G0611744100.01, OsR498G0305346200.01, OsR498G1018663000.01

Cell cycle organisation > DNA replication > preinitiation > MCM replicative DNA helicase complex (8):
- OsR498G0100221200.01
- OsR498G0100676800.01
- OsR498G0101246700.01
- OsR498G0204939200.01
- OsR498G0510105500.01
- OsR498G0511038100.01
- OsR498G1120152300.01
- OsR498G1221878200.01

Cell cycle organisation > DNA replication > preinitiation > helicase auxiliary factor (CDT1) (2):
OsR498G0407661200.01, OsR498G1018955900.01

Cell cycle organisation > DNA replication > preinitiation > helicase loading factor (CDC6) (1):
- OsR498G0102362900.01

Cell cycle organisation > DNA replication > preinitiation > DNA topoisomerase (TOP1) (1):
- OsR498G0815210300.01

Cell cycle organisation > DNA replication > preinitiation > DNA topoisomerase (TOP2) (1):
- OsR498G0204598600.01

Cell cycle organisation > DNA replication > preinitiation > chromatin stabilizing factor (TSK) (2):
OsR498G0204891500.01, OsR498G0204895800.01
